Cobalamin transport and metabolism - Raphidiopsis curvata
KEGG pathway rcs04980
Organism: Raphidiopsis curvata (Prokaryotes > Bacteria > Cyanobacteriota > Raphidiopsis)
Projected from a reference pathway through KEGG orthologs, so not all of it need apply to this organism.
Class: Organismal Systems > Digestive system

Interactions and regulation (reference wiring, genes placed by orthology):
- Key: -> activation, -| inhibition, => induced expression, =| repressed expression, --- binding, -+- dissociation, ..> indirect effect, -/- lost interaction, ... state change.
- NIES932_04740 [MMAB] -> Cob(II)alamin (binding/association)

Genes:
- NIES932_04740: cob(I)alamin adenosyltransferase [K00798; EC 2.5.1.17]
- NIES932_13550: methionine synthase [K00548; EC 2.1.1.13]
